AMP biosynthesis via de novo pathway in Casuarius casuarius

Class: Purine metabolism. Proteins placed by automatic annotation (unreviewed entries).

Sub-pathway: AMP from IMP
Step 1 of 2: adenylosuccinate synthase (EC 6.3.4.4). Genes: Adss (CASCAS_R13504, A0A7K8N386)
  IMP + L-aspartate + GTP = N(6)-(1,2-dicarboxyethyl)-AMP + GDP + phosphate + 2 H(+) [RHEA:15753]
Step 2 of 2: adenylosuccinate lyase (EC 4.3.2.2). Genes: Adsl (CASCAS_R08068, A0A7K8NK26)
  N(6)-(1,2-dicarboxyethyl)-AMP = fumarate + AMP [RHEA:16853]
  (2S)-2-[5-amino-1-(5-phospho-beta-D-ribosyl)imidazole-4-carboxamido]succinate = 5-amino-1-(5-phospho-beta-D-ribosyl)imidazole-4-carboxamide + fumarate [RHEA:23920]
